# Cell cycle organisation > mitosis and meiosis > chromosome segregation > kinetochore proteins

Organism: Trochodendron aralioides
Source: MapMan bin assignment (PLAZA 5.0)

Cell cycle organisation > mitosis and meiosis > chromosome segregation > kinetochore proteins > kinetochore assembly protein (CENP-C) (4):
TAR626G1756, TAR624G1194, TAR374G0326, TAR383G0472

Cell cycle organisation > mitosis and meiosis > chromosome segregation > kinetochore proteins > NDC80 outer kinetochore complex (6):
- TAR623G1256
- TAR374G1024
- TAR371G0263
- TAR209G0008
- TAR629G3522
- TAR628G0514

Cell cycle organisation > mitosis and meiosis > chromosome segregation > kinetochore proteins > center kinetochore protein (Mis12) (1):
- TAR629G0047

Identifier: 13.3.2.3
Parent bin: Cell cycle organisation > mitosis and meiosis > chromosome segregation
Child terms with annotated genes: Cell cycle organisation > mitosis and meiosis > chromosome segregation > kinetochore proteins > kinetochore assembly protein (CENP-C) (4); Cell cycle organisation > mitosis and meiosis > chromosome segregation > kinetochore proteins > NDC80 outer kinetochore complex (6); Cell cycle organisation > mitosis and meiosis > chromosome segregation > kinetochore proteins > center kinetochore protein (Mis12) (1)
